# Bacterial invasion of epithelial cells - Salmonella sp. SSDFZ69
KEGG pathway salz05100
Organism: Salmonella sp. SSDFZ69 (Prokaryotes > Bacteria > Enterobacteria > Salmonella)
Projected from a reference pathway through KEGG orthologs, so not all of it need apply to this organism.
Class: Human Diseases > Infectious disease: bacterial

Genes:
  sinH (EOS98_06365): intimin-like inverse autotransporter SinH [K13735]
  EOS98_05085: SPI-1 type III secretion system needle tip complex protein SipD [K13287]
  EOS98_05080: SPI-1 type III secretion system needle tip complex protein SipC [K13286]
  EOS98_05075: SPI-1 type III secretion system needle tip complex protein SipB [K13285]
  sopD (EOS98_04770): SPI-1 type III secretion system effector SopD [K13739]
  EOS98_05090: SPI-1 type III secretion system effector SipA [K13284]
  EOS98_05110: SPI-1 type III secretion system effector GTPase-activating protein SptP [K13740]
  EOS98_09945: SPI-1 type III secretion system guanine nucleotide exchange factor SopE2 [K13741]
  EOS98_14165: SPI-1 type III secretion system effector inositol phosphate phosphatase SopB [K13085; EC 3.1.3.78]
